MapMan bin: Solute transport > primary active transport > V-type ATPase complex > peripheral V1 subcomplex > subunit E
Species: Calamus simplicifolius
Database: MapMan bin assignment (PLAZA 5.0)
Identifier: 24.1.1.2.5
Parent bin: Solute transport > primary active transport > V-type ATPase complex > peripheral V1 subcomplex

Genes assigned to this bin (5):
CALSI_Maker00029598, CALSI_Maker00048341, CALSI_Maker00004552, CALSI_Maker00025883, CALSI_Maker00004551
